Protein modification > phosphorylation > TKL protein kinase superfamily > protein kinase (Extensin)
Durio zibethinus, MapMan bin assignment (PLAZA 5.0)

Identifier: 18.4.1.18
Parent bin: Protein modification > phosphorylation > TKL protein kinase superfamily

Genes assigned to this bin (9):
Duzib264G0832, Duzib133G0068, Duzib177G0260, Duzib168G2301, Duzib133G0714, Duzib138G1416, Duzib138G1859, Duzib235G0549, Duzib150G0918
